Organism: Oryza glumipatula. Proteins placed by automatic annotation (unreviewed entries).

Other members. Genes: OGLUM08G08280 (A0A0E0AST9), OGLUM08G23370 (A0A0E0AYB4)

Pathway: biotin biosynthesis (cofactor biosynthesis) in Oryza glumipatula.
